Pathway: Degradation of flavonoids - Mageeibacillus indolicus
KEGG pathway clo00946
Organism: Mageeibacillus indolicus (Prokaryotes > Bacteria > Clostridia > Mageeibacillus)
Derived from the reference map by orthology, which does not show that the pathway is active here.
Class: Metabolism > Biosynthesis of other secondary metabolites

Reactions
Daidzin => Daidzein. Daidzin + H2O <=> Daidzein + beta-D-Glucose (R13051, EC 3.2.1.21). Catalysed by beta-glucosidase: HMPREF0868_0311, HMPREF0868_0312.
Genistin => Genistein. Genistin + H2O <=> Genistein + beta-D-Glucose (R13052, EC 3.2.1.21). Catalysed by beta-glucosidase: HMPREF0868_0311, HMPREF0868_0312.
Isoquercitrin => Quercetin. Isoquercitrin + H2O <=> Quercetin + beta-D-Glucose (R13065, EC 3.2.1.21). Catalysed by beta-glucosidase: HMPREF0868_0311, HMPREF0868_0312.
Naringenin 7-O-beta-D-glucoside => Naringenin. Naringenin 7-O-beta-D-glucoside + H2O <=> Naringenin + beta-D-Glucose (R13081, EC 3.2.1.21). Catalysed by beta-glucosidase: HMPREF0868_0311, HMPREF0868_0312.
